Organism: Humibacillus xanthopallidus. Proteins placed by automatic annotation (unreviewed entries).

Sub-pathway: AMP from IMP
Step 1 of 2: adenylosuccinate synthase (EC 6.3.4.4). Genes: purA (FBY41_1654, A0A543HTG0)
  IMP + L-aspartate + GTP = N(6)-(1,2-dicarboxyethyl)-AMP + GDP + phosphate + 2 H(+) [RHEA:15753]
Step 2 of 2: adenylosuccinate lyase (EC 4.3.2.2). Genes: FBY41_1175 (A0A543I2H5)
  N(6)-(1,2-dicarboxyethyl)-AMP = fumarate + AMP [RHEA:16853]
  (2S)-2-[5-amino-1-(5-phospho-beta-D-ribosyl)imidazole-4-carboxamido]succinate = 5-amino-1-(5-phospho-beta-D-ribosyl)imidazole-4-carboxamide + fumarate [RHEA:23920]

Pathway: AMP biosynthesis via de novo pathway (purine metabolism) in Humibacillus xanthopallidus.
